Target: CCDC90B
Organism: Homo sapiens
Evidence: text mining, prediction, high-throughput screens or automatic expansion of pathway diagrams; not curated as such by hand
Identifier: Q9GZT6
Protein name: Coiled-coil domain-containing protein 90B, mitochondrial

Text-mined or predicted regulation:
1. Transcription factors without a cited paper, each regulates transcription of CCDC90B: BACH2, ELF5, ZBTB11, ZNF197, ZNF644 [ReMap, DoRothEA confidence D]; CEBPA, CTCF, E2F4, EGR1, FOXA1, HNF4A, STAT1, TFAP2C [PAZAR, DoRothEA confidence D]; ETS1 [ENCODE-proximal, PAZAR, DoRothEA confidence D]; SIX5 [ENCODE-proximal, ReMap, DoRothEA confidence D]; THAP11 [HOCOMOCO, ReMap, DoRothEA confidence C]; YY1 [ENCODE-proximal]